Oxidoreductases: acting on a sulfur group of donors (EC 1.8) in the metabolic network seed_Seed93061_3 of Staphylococcus aureus (strain NCTC 8325 / PS 47)

- Dihydrolipoamide:NAD+ oxidoreductase (rxn01241): (R)-lipoamide + NADH + H(+) <=> (R)-dihydrolipoamide + NAD(+) [cytoplasm]. Genes: peg.1001 or peg.1521 or peg.563. EC 1.8.1.4
- hydrogen-sulfide:NADP+ oxidoreductase (rxn00623): 3 NADPH + 4 H(+) + sulfite => hydrogen sulfide + 3 NADP(+) + 3 H2O [cytoplasm]. Genes: peg.2790. EC 1.8.1.2
- dihydrolipoylprotein:NAD+ oxidoreductase (rxn06493): NADH + Lipoylprotein <=> NAD(+) + Dihydrolipolprotein [cytoplasm]. Genes: (peg.1581 and peg.1582 and peg.309) or (peg.1581 and peg.1582 and peg.803) or peg.309 or peg.803. EC 1.8.1.4
- NADPH:oxidized-thioredoxin oxidoreductase (rxn05289): NADP(+) + Thioredoxin <=> NADPH + trdox [cytoplasm]. Genes: peg.1409 or peg.2508 or peg.755. EC 1.8.1.9
- L-methionine:oxidized-thioredoxin S-oxidoreductase (rxn06077): L-methionine S-oxide + Thioredoxin <=> trdox + L-methionine + H2O [cytoplasm]. Genes: peg.1349 or peg.2837. EC 1.8.4.13, 1.8.4.14
